MapMan bin: Protein biosynthesis > ribosome biogenesis > large ribosomal subunit (LSU) > LSU processome > pre-60S ribosomal subunit nuclear export
Species: Physcomitrium patens
Database: MapMan bin assignment (MapMan store resource 542)
Identifier: 17.1.2.2.2
Parent bin: Protein biosynthesis > ribosome biogenesis > large ribosomal subunit (LSU) > LSU processome
Child terms with annotated genes: Protein biosynthesis > ribosome biogenesis > large ribosomal subunit (LSU) > LSU processome > pre-60S ribosomal subunit nuclear export > NOC export complexes (3); Protein biosynthesis > ribosome biogenesis > large ribosomal subunit (LSU) > LSU processome > pre-60S ribosomal subunit nuclear export > export factor (ARX1) (3); Protein biosynthesis > ribosome biogenesis > large ribosomal subunit (LSU) > LSU processome > pre-60S ribosomal subunit nuclear export > export factor (Bud20) (1); Protein biosynthesis > ribosome biogenesis > large ribosomal subunit (LSU) > LSU processome > pre-60S ribosomal subunit nuclear export > ATP-dependent export factor (MDN1) (1); Protein biosynthesis > ribosome biogenesis > large ribosomal subunit (LSU) > LSU processome > pre-60S ribosomal subunit nuclear export > export factor (NMD3) (1); Protein biosynthesis > ribosome biogenesis > large ribosomal subunit (LSU) > LSU processome > pre-60S ribosomal subunit nuclear export > export factor (MRT4) (2)

Protein biosynthesis > ribosome biogenesis > large ribosomal subunit (LSU) > LSU processome > pre-60S ribosomal subunit nuclear export > NOC export complexes (3):
- pp3c3_9760v3.1
- pp3c8_7540v3.1
- pp3c24_4150v3.1

Protein biosynthesis > ribosome biogenesis > large ribosomal subunit (LSU) > LSU processome > pre-60S ribosomal subunit nuclear export > export factor (ARX1) (3):
- pp3c11_15930v3.1
- pp3c2_24640v3.1
- pp3c7_14570v3.1

Protein biosynthesis > ribosome biogenesis > large ribosomal subunit (LSU) > LSU processome > pre-60S ribosomal subunit nuclear export > export factor (Bud20) (1):
pp3c13_22060v3.1

Protein biosynthesis > ribosome biogenesis > large ribosomal subunit (LSU) > LSU processome > pre-60S ribosomal subunit nuclear export > ATP-dependent export factor (MDN1) (1):
pp3c8_22130v3.1

Protein biosynthesis > ribosome biogenesis > large ribosomal subunit (LSU) > LSU processome > pre-60S ribosomal subunit nuclear export > export factor (NMD3) (1):
- pp3c22_17820v3.1

Protein biosynthesis > ribosome biogenesis > large ribosomal subunit (LSU) > LSU processome > pre-60S ribosomal subunit nuclear export > export factor (MRT4) (2):
- pp3s128_30v3.1
- pp3c11_25500v3.1
